Organism: Zea mays
Source: MapMan bin assignment (PLAZA 5.0)

Genes assigned to this bin (1):
- LOC103645969 (putative DNA ligase 4)

MapMan bin: DNA damage response > nonhomologous end-joining (NHEJ) repair > LIG4-XRCC4 ligase complex > DNA ligase component LIG4
Identifier: 14.4.3.1
Parent bin: DNA damage response > nonhomologous end-joining (NHEJ) repair > LIG4-XRCC4 ligase complex
